# Phenylalanine metabolism - Thermoanaerobacter italicus
KEGG pathway tit00360
Organism: Thermoanaerobacter italicus (Prokaryotes > Bacteria > Clostridia > Thermoanaerobacter)
Derived from the reference map by orthology, which does not show that the pathway is active here.
Class: Metabolism > Amino acid metabolism

Reactions
- Phenylpyruvate <=> L-Phenylalanine. L-Phenylalanine + 2-Oxoglutarate <=> Phenylpyruvate + L-Glutamate (R00694, EC 2.6.1.1, 2.6.1.9). Catalysed by aspartate aminotransferase: Thit_1162; histidinol-phosphate aminotransferase: Thit_1818.
- Phenylpyruvate <=> 2-Hydroxy-3-phenylpropenoate (R01378, EC 5.3.2.1). Catalysed by phenylpyruvate tautomerase: Thit_0686.
- 2-Phenylacetamide => Phenylacetic acid. 2-Phenylacetamide + H2O <=> Phenylacetic acid + Ammonia (R02540, EC 3.5.1.4). Catalysed by amidase: Thit_1709.
